Sopen11g004610 targets (part 2 of 2)
Solanum pennellii, PlantRegMap

Method: promoter scan with the factor's binding motif, no further support

Genes with the motif in their promoter, continued:
Sopen06g008980, Sopen06g009430, Sopen06g009480, Sopen06g009560, Sopen06g009700, Sopen06g009780, Sopen06g009870, Sopen06g010010, Sopen06g010040, Sopen06g010070, Sopen06g010180, Sopen06g010220, Sopen06g010300, Sopen06g010310, Sopen06g010320, Sopen06g010410, Sopen06g010630, Sopen06g010640, Sopen06g010650, Sopen06g010760, Sopen06g010870, Sopen06g010880, Sopen06g011110, Sopen06g011160, Sopen06g011210,
Sopen06g011970, Sopen06g012190, Sopen06g012290, Sopen06g012680, Sopen06g012770, Sopen06g012930, Sopen06g012960, Sopen06g013030, Sopen06g013210, Sopen06g013420, Sopen06g013430, Sopen06g013600, Sopen06g013670, Sopen06g013760, Sopen06g013800, Sopen06g013850, Sopen06g013970, Sopen06g014100, Sopen06g014340, Sopen06g014350, Sopen06g014560, Sopen06g014640, Sopen06g014650, Sopen06g014670, Sopen06g014810,
Sopen06g014880, Sopen06g015340, Sopen06g015830, Sopen06g015960, Sopen06g016130, Sopen06g016260, Sopen06g016840, Sopen06g016970, Sopen06g017270, Sopen06g017730, Sopen06g017880, Sopen06g018110, Sopen06g018330, Sopen06g018390, Sopen06g018400, Sopen06g018800, Sopen06g018830, Sopen06g018910, Sopen06g019300, Sopen06g019770, Sopen06g019910, Sopen06g020450, Sopen06g020960, Sopen06g021200, Sopen06g021480,
Sopen06g021630, Sopen06g021640, Sopen06g021720, Sopen06g021750, Sopen06g021980, Sopen06g022140, Sopen06g022160, Sopen06g022200, Sopen06g022260, Sopen06g022270, Sopen06g022280, Sopen06g022890, Sopen06g023030, Sopen06g023150, Sopen06g023250, Sopen06g023530, Sopen06g023710, Sopen06g023860, Sopen06g023880, Sopen06g024100, Sopen06g024200, Sopen06g024550, Sopen06g024570, Sopen06g024690, Sopen06g024730,
Sopen06g024930, Sopen06g025070, Sopen06g025250, Sopen06g025590, Sopen06g025630, Sopen06g025660, Sopen06g026430, Sopen06g026640, Sopen06g026650, Sopen06g027050, Sopen06g027070, Sopen06g027130, Sopen06g027490, Sopen06g027730, Sopen06g028230, Sopen06g028480, Sopen06g028680, Sopen06g029270, Sopen06g029380, Sopen06g029660, Sopen06g029870, Sopen06g030310, Sopen06g030360, Sopen06g030390, Sopen06g030470,
Sopen06g030580, Sopen06g030870, Sopen06g031060, Sopen06g031140, Sopen06g031260, Sopen06g031460, Sopen06g031500, Sopen06g031800, Sopen06g032300, Sopen06g032390, Sopen06g032460, Sopen06g033070, Sopen06g033220, Sopen06g033240, Sopen06g033260, Sopen06g033390, Sopen06g033550, Sopen06g033590, Sopen06g033600, Sopen06g033860, Sopen06g034050, Sopen06g034170, Sopen06g034230, Sopen06g034480, Sopen06g034690,
Sopen06g034950, Sopen06g034990, Sopen06g035050, Sopen06g035130, Sopen06g035270, Sopen06g035400, Sopen06g035510, Sopen06g035570, Sopen06g035640, Sopen06g035680, Sopen06g035720, Sopen06g035870, Sopen06g035890, Sopen06g035900, Sopen07g001210, Sopen07g001420, Sopen07g001930, Sopen07g002210, Sopen07g002340, Sopen07g002660, Sopen07g002890, Sopen07g003120, Sopen07g003290, Sopen07g003390, Sopen07g003890,
Sopen07g004050, Sopen07g004070, Sopen07g004160, Sopen07g004430, Sopen07g004810, Sopen07g005630, Sopen07g005670, Sopen07g005990, Sopen07g006100, Sopen07g006410, Sopen07g006600, Sopen07g006670, Sopen07g006770, Sopen07g006910, Sopen07g006920, Sopen07g007110, Sopen07g007130, Sopen07g007220, Sopen07g007230, Sopen07g007320, Sopen07g007330, Sopen07g007340, Sopen07g007460, Sopen07g007510, Sopen07g007560,
Sopen07g007610, Sopen07g007680, Sopen07g007700, Sopen07g007830, Sopen07g007940, Sopen07g008030, Sopen07g008410, Sopen07g008450, Sopen07g008560, Sopen07g008640, Sopen07g008680, Sopen07g008950, Sopen07g008960, Sopen07g009380, Sopen07g009430, Sopen07g009440, Sopen07g009510, Sopen07g009520, Sopen07g009530, Sopen07g009540, Sopen07g009610, Sopen07g009760, Sopen07g009770, Sopen07g009830, Sopen07g009850,
Sopen07g010020, Sopen07g010060, Sopen07g010150, Sopen07g010400, Sopen07g010480, Sopen07g010630, Sopen07g010750, Sopen07g010760, Sopen07g010850, Sopen07g010890, Sopen07g011010, Sopen07g011310, Sopen07g011320, Sopen07g011380, Sopen07g011560, Sopen07g011690, Sopen07g011810, Sopen07g012190, Sopen07g012200, Sopen07g012560, Sopen07g012640, Sopen07g012820, Sopen07g012960, Sopen07g013310, Sopen07g014060,
Sopen07g014070, Sopen07g014490, Sopen07g014560, Sopen07g014600, Sopen07g015120, Sopen07g015230, Sopen07g015310, Sopen07g015410, Sopen07g015760, Sopen07g015770, Sopen07g015790, Sopen07g016060, Sopen07g016090, Sopen07g016100, Sopen07g016260, Sopen07g016290, Sopen07g016330, Sopen07g016350, Sopen07g016450, Sopen07g016990, Sopen07g017040, Sopen07g017080, Sopen07g017210, Sopen07g017460, Sopen07g018320,
Sopen07g018340, Sopen07g018530, Sopen07g018620, Sopen07g018880, Sopen07g019220, Sopen07g019230, Sopen07g019420, Sopen07g019880, Sopen07g020410, Sopen07g020480, Sopen07g020800, Sopen07g021220, Sopen07g021250, Sopen07g021320, Sopen07g021400, Sopen07g021610, Sopen07g021650, Sopen07g021660, Sopen07g021860, Sopen07g021980, Sopen07g022040, Sopen07g022400, Sopen07g022550, Sopen07g023190, Sopen07g023400,
Sopen07g023610, Sopen07g023670, Sopen07g023700, Sopen07g024080, Sopen07g024170, Sopen07g024230, Sopen07g025000, Sopen07g025080, Sopen07g025190, Sopen07g025510, Sopen07g025530, Sopen07g026410, Sopen07g026420, Sopen07g026440, Sopen07g026450, Sopen07g026700, Sopen07g027460, Sopen07g027530, Sopen07g027660, Sopen07g027920, Sopen07g028110, Sopen07g028970, Sopen07g029200, Sopen07g029580, Sopen07g029720,
Sopen07g029810, Sopen07g029930, Sopen07g030310, Sopen07g030460, Sopen07g030480, Sopen07g030680, Sopen07g031330, Sopen07g031650, Sopen07g031860, Sopen07g032020, Sopen07g032030, Sopen07g032380, Sopen07g032410, Sopen07g032430, Sopen07g032540, Sopen07g032650, Sopen07g032720, Sopen07g032750, Sopen07g032810, Sopen07g032900, Sopen07g032980, Sopen07g033040, Sopen07g033350, Sopen07g033390, Sopen07g033430,
Sopen07g033490, Sopen07g033690, Sopen07g033720, Sopen07g033880, Sopen07g033970, Sopen07g034160, Sopen07g034390, Sopen07g034500, Sopen07g034530, Sopen07g034730, Sopen07g034820, Sopen08g001030, Sopen08g001900, Sopen08g002130, Sopen08g002620, Sopen08g003040, Sopen08g003050, Sopen08g003670, Sopen08g003700, Sopen08g003720, Sopen08g003810, Sopen08g004020, Sopen08g004320, Sopen08g004390, Sopen08g004550,
Sopen08g004560, Sopen08g004850, Sopen08g004880, Sopen08g005580, Sopen08g005690, Sopen08g005910, Sopen08g006210, Sopen08g006600, Sopen08g006660, Sopen08g006920, Sopen08g006960, Sopen08g007120, Sopen08g007570, Sopen08g007630, Sopen08g007640, Sopen08g007830, Sopen08g007960, Sopen08g008230, Sopen08g008480, Sopen08g008620, Sopen08g008680, Sopen08g008790, Sopen08g008990, Sopen08g009670, Sopen08g009680,
Sopen08g010010, Sopen08g010090, Sopen08g010350, Sopen08g010750, Sopen08g010820, Sopen08g011160, Sopen08g011180, Sopen08g011390, Sopen08g011480, Sopen08g012040, Sopen08g012090, Sopen08g012190, Sopen08g012270, Sopen08g012290, Sopen08g012420, Sopen08g012920, Sopen08g012930, Sopen08g013250, Sopen08g013270, Sopen08g013320, Sopen08g013350, Sopen08g013490, Sopen08g013520, Sopen08g013560, Sopen08g013660,
Sopen08g014090, Sopen08g014100, Sopen08g014440, Sopen08g014650, Sopen08g015140, Sopen08g015330, Sopen08g015470, Sopen08g015790, Sopen08g016190, Sopen08g016500, Sopen08g016560, Sopen08g016690, Sopen08g017160, Sopen08g017200, Sopen08g017230, Sopen08g017290, Sopen08g017310, Sopen08g017440, Sopen08g017710, Sopen08g018300, Sopen08g018340, Sopen08g018430, Sopen08g018460, Sopen08g018550, Sopen08g018980,
Sopen08g019660, Sopen08g019700, Sopen08g019780, Sopen08g019790, Sopen08g019890, Sopen08g020070, Sopen08g020080, Sopen08g020440, Sopen08g020530, Sopen08g020590, Sopen08g020990, Sopen08g021130, Sopen08g021360, Sopen08g021370, Sopen08g021660, Sopen08g021940, Sopen08g022110, Sopen08g022840, Sopen08g022940, Sopen08g023160, Sopen08g023180, Sopen08g024020, Sopen08g024410, Sopen08g024430, Sopen08g024500,
Sopen08g024570, Sopen08g025040, Sopen08g025060, Sopen08g025110, Sopen08g025140, Sopen08g025280, Sopen08g025620, Sopen08g025940, Sopen08g026180, Sopen08g026270, Sopen08g026310, Sopen08g026380, Sopen08g026650, Sopen08g026780, Sopen08g026820, Sopen08g027110, Sopen08g027450, Sopen08g027560, Sopen08g027700, Sopen08g027770, Sopen08g027910, Sopen08g028350, Sopen08g028620, Sopen08g028640, Sopen08g029150,
Sopen08g029200, Sopen08g029360, Sopen08g029470, Sopen08g029570, Sopen08g029640, Sopen08g029650, Sopen08g029680, Sopen08g029690, Sopen08g030040, Sopen08g030260, Sopen08g030490, Sopen08g030880, Sopen08g030890, Sopen08g031300, Sopen08g031460, Sopen09g001650, Sopen09g001950, Sopen09g001970, Sopen09g002270, Sopen09g002370, Sopen09g002410, Sopen09g002930, Sopen09g003170, Sopen09g003220, Sopen09g003260,
Sopen09g003300, Sopen09g003590, Sopen09g003610, Sopen09g003780, Sopen09g004000, Sopen09g004040, Sopen09g004180, Sopen09g004360, Sopen09g004390, Sopen09g004440, Sopen09g004530, Sopen09g004610, Sopen09g004760, Sopen09g004770, Sopen09g004930, Sopen09g005190, Sopen09g005360, Sopen09g005400, Sopen09g005740, Sopen09g005930, Sopen09g006080, Sopen09g006430, Sopen09g006570, Sopen09g007100, Sopen09g007180,
Sopen09g007870, Sopen09g008420, Sopen09g008440, Sopen09g008590, Sopen09g008810, Sopen09g008820, Sopen09g008950, Sopen09g009080, Sopen09g009400, Sopen09g009790, Sopen09g009990, Sopen09g011040, Sopen09g011280, Sopen09g011410, Sopen09g011420, Sopen09g011450, Sopen09g011540, Sopen09g011660, Sopen09g011820, Sopen09g011920, Sopen09g011930, Sopen09g012040, Sopen09g012100, Sopen09g012390, Sopen09g012510,
Sopen09g012640, Sopen09g012660, Sopen09g012690, Sopen09g012770, Sopen09g013420, Sopen09g013860, Sopen09g014030, Sopen09g014120, Sopen09g014160, Sopen09g014290, Sopen09g014730, Sopen09g014780, Sopen09g014810, Sopen09g014840, Sopen09g014970, Sopen09g015040, Sopen09g015050, Sopen09g015080, Sopen09g015570, Sopen09g015580, Sopen09g015590, Sopen09g015900, Sopen09g016510, Sopen09g016540, Sopen09g016820,
Sopen09g016930, Sopen09g017190, Sopen09g017250, Sopen09g017410, Sopen09g017710, Sopen09g017960, Sopen09g017980, Sopen09g018020, Sopen09g018060, Sopen09g018200, Sopen09g018420, Sopen09g018820, Sopen09g018890, Sopen09g019030, Sopen09g019070, Sopen09g019200, Sopen09g019390, Sopen09g019540, Sopen09g019570, Sopen09g020270, Sopen09g020350, Sopen09g020370, Sopen09g020860, Sopen09g021140, Sopen09g021150,
Sopen09g021180, Sopen09g021660, Sopen09g021690, Sopen09g021740, Sopen09g021760, Sopen09g021880, Sopen09g022050, Sopen09g022180, Sopen09g022310, Sopen09g022370, Sopen09g022420, Sopen09g022560, Sopen09g022590, Sopen09g022780, Sopen09g022950, Sopen09g023150, Sopen09g023250, Sopen09g023390, Sopen09g023520, Sopen09g023780, Sopen09g023990, Sopen09g024430, Sopen09g024750, Sopen09g025090, Sopen09g025160,
Sopen09g025200, Sopen09g025290, Sopen09g025420, Sopen09g025470, Sopen09g025670, Sopen09g025710, Sopen09g025820, Sopen09g026120, Sopen09g026180, Sopen09g026230, Sopen09g026570, Sopen09g026860, Sopen09g026970, Sopen09g027510, Sopen09g027580, Sopen09g027890, Sopen09g028010, Sopen09g028020, Sopen09g028040, Sopen09g028100, Sopen09g028160, Sopen09g028170, Sopen09g028340, Sopen09g029220, Sopen09g029720,
Sopen09g029750, Sopen09g030020, Sopen09g030070, Sopen09g030110, Sopen09g030300, Sopen09g030440, Sopen09g030480, Sopen09g030790, Sopen09g030950, Sopen09g030970, Sopen09g031020, Sopen09g031030, Sopen09g031060, Sopen09g031380, Sopen09g031770, Sopen09g031970, Sopen09g031980, Sopen09g032240, Sopen09g032290, Sopen09g032360, Sopen09g032810, Sopen09g033290, Sopen09g033400, Sopen09g033770, Sopen09g033900,
Sopen09g034010, Sopen09g034130, Sopen09g034160, Sopen09g034350, Sopen09g034660, Sopen09g034730, Sopen09g034920, Sopen09g034970, Sopen09g035000, Sopen09g035260, Sopen09g036030, Sopen09g036260, Sopen09g036270, Sopen10g001470, Sopen10g001660, Sopen10g001720, Sopen10g001890, Sopen10g002040, Sopen10g002080, Sopen10g002090, Sopen10g002120, Sopen10g002200, Sopen10g002250, Sopen10g002270, Sopen10g002330,
Sopen10g002390, Sopen10g002400, Sopen10g002440, Sopen10g002870, Sopen10g002950, Sopen10g003000, Sopen10g003220, Sopen10g003330, Sopen10g003600, Sopen10g003970, Sopen10g004260, Sopen10g004300, Sopen10g004340, Sopen10g004510, Sopen10g004580, Sopen10g004640, Sopen10g004910, Sopen10g005180, Sopen10g005310, Sopen10g005680, Sopen10g005690, Sopen10g006130, Sopen10g006150, Sopen10g006210, Sopen10g006300,
Sopen10g006590, Sopen10g006700, Sopen10g007000, Sopen10g007400, Sopen10g007430, Sopen10g007560, Sopen10g007570, Sopen10g007940, Sopen10g007980, Sopen10g008090, Sopen10g008100, Sopen10g008130, Sopen10g008660, Sopen10g008670, Sopen10g008800, Sopen10g008820, Sopen10g009390, Sopen10g009810, Sopen10g010230, Sopen10g010260, Sopen10g010370, Sopen10g010410, Sopen10g010500, Sopen10g010550, Sopen10g010700,
Sopen10g010970, Sopen10g011240, Sopen10g011610, Sopen10g011630, Sopen10g012100, Sopen10g012280, Sopen10g012290, Sopen10g012490, Sopen10g012960, Sopen10g013180, Sopen10g013340, Sopen10g013410, Sopen10g014210, Sopen10g014270, Sopen10g014420, Sopen10g014520, Sopen10g014570, Sopen10g014680, Sopen10g014780, Sopen10g014830, Sopen10g014950, Sopen10g015090, Sopen10g015230, Sopen10g015360, Sopen10g015830,
Sopen10g015900, Sopen10g016150, Sopen10g016580, Sopen10g016800, Sopen10g017080, Sopen10g017670, Sopen10g018010, Sopen10g018440, Sopen10g018540, Sopen10g018710, Sopen10g019070, Sopen10g019400, Sopen10g019470, Sopen10g019640, Sopen10g019770, Sopen10g019820, Sopen10g020060, Sopen10g020170, Sopen10g020180, Sopen10g020580, Sopen10g020620, Sopen10g020660, Sopen10g020960, Sopen10g021170, Sopen10g021190,
Sopen10g021380, Sopen10g021420, Sopen10g021660, Sopen10g021710, Sopen10g021910, Sopen10g022100, Sopen10g022140, Sopen10g022420, Sopen10g022460, Sopen10g023010, Sopen10g023020, Sopen10g023200, Sopen10g023780, Sopen10g023840, Sopen10g023940, Sopen10g024210, Sopen10g024320, Sopen10g024340, Sopen10g024390, Sopen10g024570, Sopen10g024600, Sopen10g025270, Sopen10g025360, Sopen10g025380, Sopen10g025450,
Sopen10g025720, Sopen10g025830, Sopen10g026360, Sopen10g026530, Sopen10g026630, Sopen10g026640, Sopen10g026670, Sopen10g027020, Sopen10g027170, Sopen10g027180, Sopen10g027300, Sopen10g027420, Sopen10g027480, Sopen10g027490, Sopen10g027520, Sopen10g027770, Sopen10g027840, Sopen10g028370, Sopen10g028380, Sopen10g029130, Sopen10g029250, Sopen10g029270, Sopen10g029840, Sopen10g029960, Sopen10g030000,
Sopen10g030140, Sopen10g030150, Sopen10g030280, Sopen10g030470, Sopen10g030590, Sopen10g030680, Sopen10g030840, Sopen10g030980, Sopen10g031280, Sopen10g031300, Sopen10g031680, Sopen10g031750, Sopen10g031760, Sopen10g031960, Sopen10g032250, Sopen10g032290, Sopen10g032350, Sopen10g032470, Sopen10g032640, Sopen10g032660, Sopen10g032710, Sopen10g032740, Sopen10g033220, Sopen10g033440, Sopen10g033480,
Sopen10g033660, Sopen10g033710, Sopen10g033800, Sopen10g033980, Sopen10g034080, Sopen10g034500, Sopen10g035010, Sopen10g035070, Sopen10g035190, Sopen10g035310, Sopen10g035430, Sopen11g001040, Sopen11g001520, Sopen11g001560, Sopen11g001860, Sopen11g002020, Sopen11g002110, Sopen11g002170, Sopen11g002290, Sopen11g002430, Sopen11g002620, Sopen11g002830, Sopen11g003160, Sopen11g003840, Sopen11g004560,
Sopen11g004580, Sopen11g004620, Sopen11g004720, Sopen11g004780, Sopen11g004850, Sopen11g004880, Sopen11g004960, Sopen11g005140, Sopen11g005230, Sopen11g005520, Sopen11g005600, Sopen11g005770, Sopen11g006000, Sopen11g006210, Sopen11g006290, Sopen11g006990, Sopen11g007070, Sopen11g007430, Sopen11g007640, Sopen11g007750, Sopen11g008010, Sopen11g008100, Sopen11g008120, Sopen11g008140, Sopen11g008410,
Sopen11g008450, Sopen11g008460, Sopen11g008920, Sopen11g009100, Sopen11g009190, Sopen11g009210, Sopen11g009270, Sopen11g009600, Sopen11g009800, Sopen11g009820, Sopen11g010040, Sopen11g010090, Sopen11g010210, Sopen11g010320, Sopen11g010340, Sopen11g010400, Sopen11g010580, Sopen11g011620, Sopen11g011670, Sopen11g012060, Sopen11g012090, Sopen11g012600, Sopen11g012800, Sopen11g013460, Sopen11g013580,
Sopen11g013620, Sopen11g013630, Sopen11g013720, Sopen11g013990, Sopen11g014160, Sopen11g014170, Sopen11g014180, Sopen11g014230, Sopen11g014330, Sopen11g014430, Sopen11g014610, Sopen11g014720, Sopen11g014780, Sopen11g014790, Sopen11g015050, Sopen11g015250, Sopen11g015660, Sopen11g015770, Sopen11g015910, Sopen11g015920, Sopen11g015990, Sopen11g016020, Sopen11g016670, Sopen11g016710, Sopen11g016760,
Sopen11g016930, Sopen11g016960, Sopen11g017150, Sopen11g017230, Sopen11g017400, Sopen11g018050, Sopen11g018260, Sopen11g018370, Sopen11g018460, Sopen11g018480, Sopen11g018770, Sopen11g018900, Sopen11g018990, Sopen11g019070, Sopen11g019220, Sopen11g019350, Sopen11g019660, Sopen11g019830, Sopen11g020200, Sopen11g020210, Sopen11g020220, Sopen11g020740, Sopen11g020820, Sopen11g020910, Sopen11g021020,
Sopen11g021030, Sopen11g021190, Sopen11g021200, Sopen11g021240, Sopen11g021250, Sopen11g021430, Sopen11g021510, Sopen11g021680, Sopen11g021750, Sopen11g021790, Sopen11g021800, Sopen11g021880, Sopen11g022000, Sopen11g022160, Sopen11g022330, Sopen11g022620, Sopen11g022660, Sopen11g022710, Sopen11g022770, Sopen11g022990, Sopen11g023010, Sopen11g023040, Sopen11g023080, Sopen11g023410, Sopen11g023630,
Sopen11g024020, Sopen11g024070, Sopen11g024160, Sopen11g024520, Sopen11g024930, Sopen11g025310, Sopen11g025410, Sopen11g025590, Sopen11g025690, Sopen11g025740, Sopen11g025760, Sopen11g025850, Sopen11g025960, Sopen11g026560, Sopen11g026760, Sopen11g027170, Sopen11g027230, Sopen11g027270, Sopen11g027290, Sopen11g027300, Sopen11g027590, Sopen11g027710, Sopen11g027850, Sopen11g027950, Sopen11g027960,
Sopen11g028040, Sopen11g028280, Sopen11g028300, Sopen11g028810, Sopen11g028850, Sopen11g028860, Sopen11g028880, Sopen11g028920, Sopen11g028930, Sopen11g029000, Sopen11g029180, Sopen11g029580, Sopen11g029590, Sopen11g029840, Sopen11g029880, Sopen11g029970, Sopen11g030050, Sopen11g030080, Sopen11g030820, Sopen11g030850, Sopen11g030900, Sopen12g001240, Sopen12g001660, Sopen12g001800, Sopen12g002170,
Sopen12g002440, Sopen12g002850, Sopen12g002990, Sopen12g003330, Sopen12g003710, Sopen12g003960, Sopen12g004250, Sopen12g004370, Sopen12g004460, Sopen12g004550, Sopen12g005110, Sopen12g005420, Sopen12g005520, Sopen12g005640, Sopen12g005770, Sopen12g005830, Sopen12g005930, Sopen12g005970, Sopen12g005980, Sopen12g006810, Sopen12g007190, Sopen12g007450, Sopen12g007680, Sopen12g007690, Sopen12g008100,
Sopen12g008130, Sopen12g008160, Sopen12g008260, Sopen12g008510, Sopen12g008610, Sopen12g008810, Sopen12g008950, Sopen12g009140, Sopen12g009250, Sopen12g009510, Sopen12g009590, Sopen12g009640, Sopen12g010000, Sopen12g010060, Sopen12g010070, Sopen12g010090, Sopen12g010790, Sopen12g010840, Sopen12g011260, Sopen12g011390, Sopen12g011710, Sopen12g012150, Sopen12g012160, Sopen12g012400, Sopen12g012610,
Sopen12g012740, Sopen12g012750, Sopen12g012860, Sopen12g012920, Sopen12g013100, Sopen12g013440, Sopen12g013460, Sopen12g013470, Sopen12g013630, Sopen12g013770, Sopen12g013840, Sopen12g014010, Sopen12g014100, Sopen12g014220, Sopen12g014410, Sopen12g014500, Sopen12g015030, Sopen12g015060, Sopen12g015280, Sopen12g015510, Sopen12g015650, Sopen12g015930, Sopen12g016270, Sopen12g016370, Sopen12g016440,
Sopen12g016790, Sopen12g017060, Sopen12g017150, Sopen12g017200, Sopen12g017300, Sopen12g017600, Sopen12g017720, Sopen12g017730, Sopen12g017770, Sopen12g018130, Sopen12g018160, Sopen12g018220, Sopen12g018400, Sopen12g018560, Sopen12g019370, Sopen12g019420, Sopen12g019450, Sopen12g019530, Sopen12g019950, Sopen12g020320, Sopen12g020490, Sopen12g020690, Sopen12g020740, Sopen12g021050, Sopen12g021130,
Sopen12g021180, Sopen12g021310, Sopen12g021360, Sopen12g021430, Sopen12g021600, Sopen12g021980, Sopen12g022080, Sopen12g022560, Sopen12g022790, Sopen12g023220, Sopen12g023360, Sopen12g023750, Sopen12g024010, Sopen12g024480, Sopen12g024510, Sopen12g024540, Sopen12g024710, Sopen12g024730, Sopen12g024990, Sopen12g025050, Sopen12g025190, Sopen12g025300, Sopen12g025450, Sopen12g025540, Sopen12g025610,
Sopen12g025820, Sopen12g026080, Sopen12g026240, Sopen12g026530, Sopen12g026560, Sopen12g026680, Sopen12g027120, Sopen12g027160, Sopen12g027510, Sopen12g027520, Sopen12g027570, Sopen12g027660, Sopen12g027890, Sopen12g028280, Sopen12g028420, Sopen12g028440, Sopen12g028790, Sopen12g029180, Sopen12g029290, Sopen12g029600, Sopen12g029610, Sopen12g029640, Sopen12g030770, Sopen12g031370, Sopen12g031440,
Sopen12g031590, Sopen12g031690, Sopen12g031810, Sopen12g031870, Sopen12g032000, Sopen12g032070, Sopen12g032530, Sopen12g032820, Sopen12g033220, Sopen12g033260, Sopen12g033300, Sopen12g033320, Sopen12g033600, Sopen12g033680, Sopen12g033790, Sopen12g033800, Sopen12g033960, Sopen12g033990, Sopen12g034050, Sopen12g034140, Sopen12g034150, Sopen12g034350, Sopen12g034510, Sopen12g034590, Sopen12g034910,
Sopen12g034960, Sopen12g034990
